Organism: Streptomonospora litoralis. Proteins placed by automatic annotation (unreviewed entries).

Member: coproporphyrinogen III oxidase (coproporphyrin-forming) (EC 1.3.3.15). Genes: hemY (EKD16_14580, A0A4P6Q7A9)
  coproporphyrinogen III + 3 O2 = coproporphyrin III + 3 H2O2 [RHEA:43436]
Member: coproporphyrin ferrochelatase (EC 4.99.1.9). Genes: hemH (EKD16_14820, A0A4P6Q740)
  Fe-coproporphyrin III + 2 H(+) = coproporphyrin III + Fe(2+) [RHEA:49572]

Pathway: protoheme biosynthesis (porphyrin-containing compound metabolism) in Streptomonospora litoralis.
